# IL27
Organism: Bos taurus

Receptors in cell-cell communication lists:
- IL27RA: listed by ConnectomeDB2025; inferred from the human pair; PMID 12121660
- IL6ST: listed by ConnectomeDB2025; inferred from the human pair; PMID 21057510